A KEGG organism pathway
Organism: Microbulbifer hydrolyticus (Prokaryotes > Bacteria > other Gammaproteobacteria > Microbulbifer)
The steps and any description are KEGG's general ones. This genome's genes are matched to them by orthology.

Reaction sequence 1
Step 1: Phosphatidate => CDP-diacylglycerol. CTP + Phosphatidate <=> Diphosphate + CDP-diacylglycerol (R01799, EC 2.7.7.41). Catalysed by phosphatidate cytidylyltransferase: GTQ55_11380.
Step 2: CDP-diacylglycerol => Phosphatidylserine. CDP-diacylglycerol + L-Serine <=> CMP + Phosphatidylserine (R01800, EC 2.7.8.8). Catalysed by CDP-diacylglycerol---serine O-phosphatidyltransferase: pssA (GTQ55_04265).
Step 3: Phosphatidylserine => Phosphatidylethanolamine. Phosphatidylserine <=> Phosphatidylethanolamine + CO2 (R02055, EC 4.1.1.65). Catalysed by phosphatidylserine decarboxylase: psd (GTQ55_16550).

Further reactions
  1,2-Diacyl-sn-glycerol => Phosphatidate. ATP + 1,2-Diacyl-sn-glycerol <=> ADP + Phosphatidate (R02240, EC 2.7.1.107). Catalysed by diacylglycerol kinase (ATP): GTQ55_16195.
  Phosphatidylcholine => 1-Acyl-sn-glycero-3-phosphocholine. Phosphatidylcholine + H2O <=> 1-Acyl-sn-glycero-3-phosphocholine + Fatty acid (R01315, EC 3.1.1.4). Catalysed by phospholipase A1/A2: GTQ55_11665, GTQ55_12780.
  Phosphatidylcholine => 2-Acyl-sn-glycero-3-phosphocholine. Phosphatidylcholine + H2O <=> 2-Acyl-sn-glycero-3-phosphocholine + Fatty acid (R01316, EC 3.1.1.32). Catalysed by phospholipase A1/A2: GTQ55_11665, GTQ55_12780.
  sn-Glycero-3-phosphocholine => sn-Glycerol 3-phosphate + Choline. sn-Glycero-3-phosphocholine + H2O <=> Choline + sn-Glycerol 3-phosphate (R01030, EC 3.1.4.46). Catalysed by glycerophosphoryl diester phosphodiesterase: glpQ (GTQ55_04435), GTQ55_12825, GTQ55_14435, GTQ55_14440, GTQ55_16905.
  sn-Glycerol 3-phosphate <=> Glycerone phosphate. sn-Glycerol 3-phosphate + NAD+ <=> Glycerone phosphate + NADH + H+ (R00842, EC 1.1.1.94). Catalysed by glycerol-3-phosphate dehydrogenase (NAD(P)+): GTQ55_11965.
  sn-Glycerol 3-phosphate <=> Glycerone phosphate. sn-Glycerol 3-phosphate + NADP+ <=> Glycerone phosphate + NADPH + H+ (R00844, EC 1.1.1.94). Catalysed by glycerol-3-phosphate dehydrogenase (NAD(P)+): GTQ55_11965.
  sn-Glycerol 3-phosphate <=> Glycerone phosphate. sn-Glycerol 3-phosphate + FAD <=> Glycerone phosphate + FADH2 (R00848, EC 1.1.5.3). Catalysed by glycerol-3-phosphate dehydrogenase: GTQ55_13905.
  Phosphatidylserine => 2-Acyl-sn-glycero-3-phosphoserine. Phosphatidylserine + H2O <=> 2-Acyl-sn-glycero-3-phosphoserine + Fatty acid (R04034, EC 3.1.1.32). Catalysed by phospholipase A1/A2: GTQ55_11665, GTQ55_12780.
  Phosphatidylethanolamine => 1-Acyl-sn-glycero-3-phosphoethanolamine. Phosphatidylethanolamine + H2O <=> 1-Acyl-sn-glycero-3-phosphoethanolamine + Fatty acid (R02053, EC 3.1.1.4). Catalysed by phospholipase A1/A2: GTQ55_11665, GTQ55_12780.
  sn-Glycero-3-phosphoethanolamine => Ethanolamine + sn-Glycerol 3-phosphate. sn-Glycero-3-phosphoethanolamine + H2O <=> Ethanolamine + sn-Glycerol 3-phosphate (R01470, EC 3.1.4.46). Catalysed by glycerophosphoryl diester phosphodiesterase: glpQ, GTQ55_12825, GTQ55_14435, GTQ55_14440, GTQ55_16905.
  Phosphatidylethanolamine => 2-Acyl-sn-glycero-3-phosphoethanolamine. Phosphatidylethanolamine + H2O <=> 2-Acyl-sn-glycero-3-phosphoethanolamine + Fatty acid (R02054, EC 3.1.1.32). Catalysed by phospholipase A1/A2: GTQ55_11665, GTQ55_12780.
  CDP-diacylglycerol => Phosphatidylglycerophosphate. CDP-diacylglycerol + sn-Glycerol 3-phosphate <=> CMP + Phosphatidylglycerophosphate (R01801, EC 2.7.8.5). Catalysed by CDP-diacylglycerol---glycerol-3-phosphate 3-phosphatidyltransferase: pgsA (GTQ55_08675).
  Phosphatidylglycerophosphate => Phosphatidylglycerol. Phosphatidylglycerophosphate + H2O <=> Phosphatidylglycerol + Orthophosphate (R02029, EC 3.1.3.27). Catalysed by phosphatidylglycerophosphatase A: GTQ55_03570.
  CDP-diacylglycerol + Phosphatidylglycerol => Cardiolipin. Phosphatidylglycerol + CDP-diacylglycerol <=> Cardiolipin + CMP (R02030, EC 2.7.8.41). Catalysed by cardiolipin synthase (CMP-forming): GTQ55_17685.
  Phosphatidylglycerol => Cardiolipin. Phosphatidylglycerol + Phosphatidylethanolamine <=> Cardiolipin + Ethanolamine (R11062, EC 2.7.8.-). Catalysed by cardiolipin synthase C: GTQ55_06820.

The pathway described above: Glycerophospholipid metabolism - Microbulbifer hydrolyticus
KEGG pathway mhyd00564
Class: Metabolism > Lipid metabolism

Modules complete in this genome
  Phosphatidylethanolamine (PE) biosynthesis, PA => PS => PE (M00093)
